Organism: Solanum pennellii
Source: SpennelliiCyc enzyme list, placed on PMN pathways by enzyme name (computationally predicted pathway/genome database)

Reactions in order:
1. pyruvate + phosphate + ATP <=> H+ + phosphoenolpyruvate + AMP + diphosphate (EC 2.7.9.1)
   enzyme: pyruvate phosphate dikinase, encoded by Sopen01g032260
   follows step 6, 5
2. phosphoenolpyruvate + hydrogen carbonate => phosphate + oxaloacetate (EC 4.1.1.31)
   enzyme: phosphoenolpyruvate carboxylase, encoded by Sopen07g027150, Sopen07g030760, Sopen10g003110, Sopen04g002020, Sopen01g024180, Sopen12g006040
3. H+ + NADPH + oxaloacetate <=> (S)-malate + NADP+ (EC 1.1.1.82)
   enzyme: malate dehydrogenase (NADP), encoded by Sopen12g023110, Sopen08g020180, Sopen03g019880, Sopen03g039820, Sopen11g003850, Sopen05g028500, Sopen12g003380
4. (S)-malate => (S)-malate [out]
   no enzyme is linked to this step in the database
5. (S)-malate + NADP+ => pyruvate + CO2 + NADPH (EC 1.1.1.40)
   enzyme: malate dehydrogenase, encoded by Sopen12g023110, Sopen01g048850, Sopen02g014570, Sopen07g030880, Sopen08g020180, Sopen03g019880, Sopen09g033050, Sopen09g034050, Sopen03g034980, Sopen03g039820, Sopen11g003850, Sopen01g036440, Sopen05g028500, Sopen12g003380, Sopen12g005970
   follows step 3
6. pyruvate [in] => pyruvate [out] (location: inner membrane (sensu Gram-negative Bacteria))
   no enzyme is linked to this step in the database
7. hydrogen carbonate + H+ <=> CO2 + H2O (EC 4.2.1.1)
   enzyme: carbonic anhydrase, encoded by Sopen06g031480, Sopen06g031490, Sopen02g016870, Sopen02g031590, Sopen09g003250, Sopen09g004590, Sopen09g005690, Sopen10g029920, Sopen10g033340, Sopen05g001510, Sopen11g028350

Genes (33): Sopen01g032260, Sopen07g027150, Sopen07g030760, Sopen10g003110, Sopen04g002020, Sopen01g024180, Sopen12g006040, Sopen12g023110, Sopen08g020180, Sopen03g019880, Sopen03g039820, Sopen11g003850, Sopen05g028500, Sopen12g003380, Sopen01g048850, Sopen02g014570, Sopen07g030880, Sopen09g033050, Sopen09g034050, Sopen03g034980, Sopen01g036440, Sopen12g005970, Sopen06g031480, Sopen06g031490, Sopen02g016870, Sopen02g031590, Sopen09g003250, Sopen09g004590, Sopen09g005690, Sopen10g029920, Sopen10g033340, Sopen05g001510, Sopen11g028350

This is the pathway C4 photosynthetic carbon assimilation cycle, NADP-ME type

Identifier: PWY-241
Synonyms: PCA cycle; C4 photosynthesis
Pathway class: Photosynthesis
Expected taxonomic range: Embryophyta
Evidence in the reference record: computational

Summary (from the reference record of this pathway):
RUBISCO (ribulose bisphosphate carboxylase/oxygenase) has both carboxylase (photosynthetic CO2 fixation) and oxygenase (photorespiration) activity. The carboxylase activity requires high CO2/O2 ratio to fix CO2, whereas the oxygenase activity acts at a decreased CO2/O2 ratio. At the time of RUBISCO's first evolution, atmospheric CO2 concentration was very high and favored carboxylase activity. However, later in evolution, atmospheric O2 began to rise and RUBISCO oxygenase activity increased while carboxylase activity decreased. At current CO2 levels, photorespiration can reduce photosynthesis by more than 40%. C4 plants have evolved to response to lowered CO2 level. The C4 photosynthetic carbon assimilation cycle transports CO2 from mesophyll cells to bundle sheath cells via C4 acids and generates a much higher concentration of CO2 in the bundle sheath cells. The result is a suppression of photorespiration and the maximization of photosynthesis. There are three variations of the C4 photosynthetic carbon assimilation cycle. Here the presented one is the so-called NADP-ME (NADP-malic enzyme) variant, found in major C4 crops such as maize, sorghum, and sugar cane.
